# Riboflavin metabolism - Astyanax mexicanus (Mexican tetra)
KEGG pathway amex00740
Organism: Astyanax mexicanus (Mexican tetra) (Eukaryotes > Animals > Fishes > Characiformes)
Projected from a reference pathway through KEGG orthologs, so not all of it need apply to this organism.
Class: Metabolism > Metabolism of cofactors and vitamins

[Reactions]
  Riboflavin => FMN. ATP + Riboflavin <=> ADP + FMN (R00549, EC 2.7.1.26). Catalysed by riboflavin kinase: rfk (103026274).
  FMN => FAD. ATP + FMN <=> Diphosphate + FAD (R00161, EC 2.7.7.2). Catalysed by FAD synthetase: flad1 (103047008).
  FMN => Riboflavin. FMN + H2O <=> Riboflavin + Orthophosphate (R00548, EC 3.1.3.2). Catalysed by tartrate-resistant acid phosphatase type 5: acp5b (103022978), acp5a (103026755); low molecular weight phosphotyrosine protein phosphatase: acp1 (103041727); lysosomal acid phosphatase: acp2 (103043608).
  Riboflavin => Reduced riboflavin. Reduced riboflavin + NADP+ <=> Riboflavin + NADPH + H+ (R05707, EC 1.5.1.30). Catalysed by biliverdin reductase / flavin reductase: blvrb (103040962).
  FAD => FMN. FAD + H2O <=> AMP + FMN (R00160, EC 3.6.1.9). Catalysed by ectonucleotide pyrophosphatase/phosphodiesterase family member 1/3: enpp1 (103036205).
  FAD => FADH2. FAD + NADPH + H+ <=> FADH2 + NADP+ (R09520, EC 1.5.1.30). Catalysed by biliverdin reductase / flavin reductase: blvrb.
